Organism: Punica granatum
Source: MapMan bin assignment (PLAZA 5.0)

Ribonuclease H2 complex (3):
PGR042G2091, PGR142G4231, PGR142G2582

Flap structure-specific endonuclease (2):
PGR031G0514, PGR083G0274

Ligase (1):
PGR119G0273

Auxiliary factor (1):
PGR083G0266

MapMan bin: Cell cycle organisation > DNA replication > maturation
Identifier: 13.2.4
Parent bin: Cell cycle organisation > DNA replication
Child terms with annotated genes: Cell cycle organisation > DNA replication > maturation > ribonuclease H2 complex (3); Cell cycle organisation > DNA replication > maturation > flap structure-specific endonuclease (FEN1) (2); Cell cycle organisation > DNA replication > maturation > DNA ligase (LIG1) (1); Cell cycle organisation > DNA replication > maturation > auxiliary factor (JHS1/DNA2) (1)
